Organism: Antarcticibacterium arcticum. Proteins placed by automatic annotation (unreviewed entries).

Sub-pathway: L-alanine and anthranilate from L-kynurenine
Step 1 of 1: kynureninase (EC 3.7.1.3). Genes: kynU (FK178_00315, A0A5B8YHH7)
  L-kynurenine + H2O = anthranilate + L-alanine + H(+) [RHEA:16813]
  3-hydroxy-L-kynurenine + H2O = 3-hydroxyanthranilate + L-alanine + H(+) [RHEA:25143]

Pathway: L-kynurenine degradation (amino-acid degradation) in Antarcticibacterium arcticum.
